Peptidoglycan recycling in Devosia geojensis

Class: Cell wall biogenesis. Proteins placed by automatic annotation (unreviewed entries).

Member: anhydro-N-acetylmuramic acid kinase (EC 2.7.1.170). Genes: anmK (VE25_19865, A0A0F5FEX0)
  1,6-anhydro-N-acetyl-beta-muramate + ATP + H2O = N-acetyl-D-muramate 6-phosphate + ADP + H(+) [RHEA:24952]
